EMBL GEMs Vagococcus lutrae LBD1, a genome-scale metabolic model of Vagococcus lutrae LBD1: subsystems with one or two reactions
The model file names no subsystems; reactions are grouped by the subsystem or pathway that their identifiers have in BiGG, VMH, KEGG or MetaCyc, so a group may be only a fragment of its pathway.

- (R)-Propane-1,2-diol → H2O + Propanal in the cytosol. R Propane 1 2 diol dehydratase, no gene assigned.
- CoA + NAD+ + Propanal ⇌ H+ + NADH + Propanoyl-CoA in the cytosol. Methylmalonate-semialdehyde dehydrogenase (propanol) (EC 1.2.1.87), encoded by WP_023606280.1 or WP_023606609.1.
Subsystem: 1 2 Propanediol Catabolism

- (R)-3-Hydroxyhexanoyl-[acyl-carrier protein] + CoA ⇌ Acyl carrier protein + (R)-Hydroxyhexanoyl-CoA in the cytosol. 3 Hydroxyacyl ACPCoA Transacylase, no gene assigned.
- 3-Oxohexanoyl-CoA + H+ + NADPH ⇌ NADP+ + (R)-Hydroxyhexanoyl-CoA in the cytosol. 3R  3 Hydroxyacyl CoANADP oxidoreductase (EC 1.1.1.36), encoded by WP_023605858.1.
Subsystem: PHAs Metabolism

- CoA + 3-Oxoadipyl-CoA → Acetyl-CoA + Succinyl-CoA in the cytosol. 3-oxoadipyl-CoA thiolase (EC 2.3.1.174), encoded by WP_023606788.1.
Subsystem: Benzoate degradation

- N-Acetyl-D-glucosamine + ATP → N-Acetyl-D-glucosamine 6-phosphate + ADP + H+ in the cytosol. N-acetylglucosamine kinase (EC 2.7.1.59), encoded by WP_023607016.1.
Subsystem: Murein Recycling

- Acyl carrier protein + H2O → Apoprotein + H+ + Pantetheine 4'-phosphate in the cytosol. [acyl-carrier-protein] phosphodiesterase (EC 3.1.4.14), encoded by WP_023606695.1.
Subsystem: Vitamins & Cofactor Biosynthesis

- Acetyl phosphate + H2O → Acetate + H+ + Phosphate in the cytosol. Acylphosphatase (2) (EC 3.6.1.7), encoded by WP_023605609.1.
Subsystem: Pyruvate Met

- DAMP + DATP ⇌ 2 DADP in the cytosol. Adenylate kinase (d form), encoded by WP_023606980.1.
- CTP + DCMP ⇌ CDP + DCDP in the cytosol. Adenylate kinase, no gene assigned.
Subsystem: Nucleotides

- D-Glyceraldehyde + H+ + NADPH → Glycerol + NADP+ in the cytosol. Alcohol dehydrogenase  glycerol  NADP (EC 1.1.1.72), encoded by WP_023605641.1.
- ATP + Dihydroxyacetone → ADP + Dihydroxyacetone phosphate + H+ in the cytosol. Dihydroxyacetone kinase (EC 2.7.1.29), encoded by WP_023606794.1 or WP_023606805.1.
Subsystem: Glycerolipid metabolism

- ATP + CoA + 4 H+ + Benzoate → AMP + Diphosphate + Benzoyl-CoA in the cytosol. Benzoate CoA ligase (EC 6.2.1.25), no gene assigned.
- CoA + 4 H+ + O-Succinylbenzoyl-CoA ⇌ Succinyl-CoA + Benzoyl-CoA in the cytosol. Benzoylsuccinyl-CoA thiolase, no gene assigned.
Subsystem: Aromatic Compound degradation

- ATP + CO2 + Ammonium ⇌ ADP + Carbamoyl phosphate + 2 H+ in the cytosol. Carbamate kinase (EC 2.7.2.2), encoded by WP_023606775.1.
- 3 Ubiquinol-8 [cytosol] + 2 H+ [periplasm] + Nitrite [periplasm] → 3 Ubiquinone-8 [cytosol] + 2 H2O [periplasm] + Ammonium [periplasm]. Nitrite Reductase (Ubiquinole-8, periplasm), no gene assigned.
Subsystem: Nitrogen metabolism

- H2O + Choline sulfate → Choline + H+ + Sulfate in the cytosol. CHOLINE-SULFATASE-RXN (EC 3.1.6.6), no gene assigned.
Subsystem: Alternate Carbon and Nitrogen source, Amines and Polyamines Metabolism

- 2 H+ [cytosol] + 0.5 O2 [cytosol] + Menaquinol 7 [cytosol] → H2O [cytosol] + 2 H+ [extracellular space] + Menaquinone 7 [cytosol]. Menaquinol oxidase  71 protons, encoded by WP_023605824.1 and WP_023605825.1.
- H+ + NADH + Menaquinone 7 → NAD+ + Menaquinol 7 in the cytosol. NADH dehydrogenase  Menaquinone 7  no proton, encoded by WP_023606387.1 or WP_023606935.1.
Subsystem: Membrane bioenergetics

- ATP + Deoxyadenosine → ADP + DAMP + H+ in the cytosol. Deoxyadenosine kinase (EC 2.7.1.76), encoded by WP_038100740.1.
- ATP + IDP → ADP + ITP in the cytosol. Nucleoside diphosphate kinase  ATPIDP (EC 2.7.4.6), no gene assigned.
Subsystem: Purine metabolism

- 2-Dehydro-3-deoxy-D-gluconate [extracellular space] + H+ [extracellular space] ⇌ 2-Dehydro-3-deoxy-D-gluconate [cytosol] + H+ [cytosol]. 2-dehydro-3-deoxy-D-gluconate transport via proton symport, reversible, no gene assigned.
Subsystem: Secondary transporters

- 2,3-Dihydrodipicolinate + H+ + NADH ⇌ NAD+ + 2,3,4,5-Tetrahydrodipicolinate in the cytosol. Dihydrodipicolinate reductase (NADH) reversible (EC 1.3.1.26), no gene assigned.
Subsystem: Lysine biosynthesis

- CoA + 2 H2O + 1,2-Dihydroxy-1,2-dihydrophenylacetyl-CoA → (3S)-3-Hydroxyadipyl-CoA + Acetyl-CoA + H+ + H2 in the cytosol. 1,2-Dihydroxy-1,2-dihydrophenylacetyl-CoA Hydratase/Isomerase/Ketothiolase complex, no gene assigned.
Subsystem: Phenylacetyl-CoA pathway

- H+ + NADH + 6,7-Dihydrobiopterin → NAD+ + Tetrahydrobiopterin in the cytosol. 6,7-dihydropteridine reductase (EC 1.5.1.34), encoded by WP_023606325.1.
Subsystem: Tetrahydrobiopterin

- ATP + 9 CoA + 7 FAD + 8 H2O + 8 NAD+ + Octadecenoate (n-C18:1) → 9 Acetyl-CoA + AMP + 7 FADH2 + 8 H+ + 8 NADH + Diphosphate in the cytosol. FAO10, no gene assigned.
- 3 H+ + Malonyl-CoA + 2 NADPH + Octadecanoate (n-C18:0) → CO2 + CoA + H2O + 2 NADP+ + Arachidic acid in the cytosol. FAS200, no gene assigned.
Subsystem: Fatty Acid Metabolism

- 3 H+ + Malonyl-[acyl-carrier protein] + 2 NADPH + Octadecanoyl-ACP (n-C18:0ACP) → Acyl carrier protein + CO2 + H2O + 2 NADP+ + Eicosanoyl-ACP (n-C20:0) in the cytosol. Fatty acid biosynthesis (n-C20:0), no gene assigned.
Subsystem: Fatty acid synthesis

- D-Fructose 1-phosphate ⇌ Dihydroxyacetone phosphate + D-Glyceraldehyde in the cytosol. D Fructose 1 phosphate D glyceraldehyde 3 phosphate lyase (EC 4.1.2.13), encoded by WP_023606702.1.
Subsystem: Fructose and mannose metabolism

- Reduced FMN + O2 + Taurine → Aminoacetaldehyde + FMN + H+ + H2O + Sulfite in the cytosol. FMNH2 dependent monooxygenase, no gene assigned.
- 3 H2O + 3 NADP+ + Methanethiol ⇌ 4 H+ + Methanesulfonate + 3 NADPH in the cytosol. Metanesulfonate reductase  NADPH2 (EC 1.8.2.2), no gene assigned.
Subsystem: Sulfur metabolism

- 2 Fe3+ [extracellular space] + Ubiquinol [cytosol] → 2 Fe2+ [extracellular space] + 2 H+ [extracellular space] + Ubiquinone [cytosol]. Quinon:iron(III) oxidoreductase, no gene assigned.
Subsystem: Energy Metabolism

- Glycine + H+ + Lipoylprotein → CO2 + S Aminomethyldihydrolipoylprotein in the cytosol. Glycine-cleavage complex (EC 1.4.4.2), encoded by WP_023605739.1 and WP_023605740.1.
Subsystem: Glycine, serine and threonine metabolism

- 5,6,7,8-Tetrahydrofolate + S Aminomethyldihydrolipoylprotein → 5,10-Methylenetetrahydrofolate + Ammonium + Dihydrolipolprotein in the cytosol. Glycine cleavage complex (EC 2.1.2.10), encoded by WP_023605737.1 or (WP_023605737.1 and WP_023605738.1).
Subsystem: One carbon pool by folate

- Glycolate + O2 → Glyoxylate + Hydrogen peroxide in the cytosol. Glycolate oxidase (EC 1.1.3.15), no gene assigned.
Subsystem: Glyoxylate and dicarboxylate metabolism

- (R)-S-Lactoylglutathione ⇌ Reduced glutathione + Methylglyoxal in the cytosol. Glyoxalase I; Ni-dependent (EC 4.4.1.5), no gene assigned.
Subsystem: Calvin cycle/Pentose phosphate pathway

- NAD+ + 3-Hydroxy-2-methylpropanoate → H+ + NADH + S Methylmalonate semialdehyde in the cytosol. 3 hydroxyacyl CoA dehydrogenase, no gene assigned.
Subsystem: Lipids

- D-Glucose 6-phosphate → 1D-myo-Inositol 1-phosphate in the cytosol. Myo Inositol 1 phosphate synthase (EC 5.5.1.4), no gene assigned.
Subsystem: Inositol phosphate metabolism

- CoA + Malonate semialdehyde + NAD+ → Acetyl-CoA + CO2 + NADH in the cytosol. Methylmalonate-semialdehyde dehydrogenase (malonic semialdehyde) (EC 1.2.1.27), encoded by WP_023606609.1.
Subsystem: Inositol Metabolism

- FADH2 + H+ + 5,10-Methylenetetrahydrofolate → 5-Methyltetrahydrofolate + FAD in the cytosol. 5,10-methylenetetrahydrofolate reductase (FADH2) (EC 1.7.99.5), no gene assigned.
- D-4'-Phosphopantothenate + CTP + L-Cysteine → N-((R)-4-Phosphopantothenoyl)-L-cysteine + CDP + H+ + Phosphate in the cytosol. Phosphopantothenate-cysteine ligase (EC 6.3.2.5), encoded by WP_023605506.1.
Subsystem: Vitamins and Cofactor Biosynthesis

- ATP + Deamino-NAD+ + L-Glutamine + H2O → AMP + L-Glutamate + H+ + NAD+ + Diphosphate in the cytosol. Nicotinate-mononucleotide adenylyltransferase (EC 6.3.5.1), encoded by WP_023606127.1.
- Phosphate + N Ribosylnicotinamide C11H15N2O5 ⇌ H+ + Nicotinamide + Alpha-D-Ribose 1-phosphate in the cytosol. Purine nucleoside phosphorylase (EC 2.4.2.1), encoded by WP_023606951.1 or deoD.
Subsystem: NAD Metabolism

- H+ + Nicotinate + 5-Phospho-alpha-D-ribose 1-diphosphate → Nicotinate D-ribonucleotide + Diphosphate in the cytosol. NAPRTase (EC 2.4.2.11), encoded by WP_023605907.1.
Subsystem: Nicotinate and nicotinamide metabolism

- ATP + H2O → ADP + H+ + Phosphate in the cytosol. Nucleoside-triphosphatase (ATP) (EC 3.6.4.9), encoded by WP_023605522.1 or WP_023606098.1 or WP_023606172.1.
- ATP + H2O → ADP + H+ + Phosphate in the cytosol. ATP maintenance requirement (EC 3.6.1.15, 3.6.1.3, 3.6.1.5), spontaneous (no gene).
Subsystem: Biomass and maintenance functions

- H2 + O2 + Phenylacetyl-CoA → 1,2-Dihydroxy-1,2-dihydrophenylacetyl-CoA in the cytosol. Phenylacetyl-CoA oxygenase/reductase, no gene assigned.
Subsystem: Phenylalanine metabolism

- O2 + L-Phenylalanine + Tetrahydrobiopterin → H2O + L-Tyrosine + 6,7-Dihydrobiopterin in the cytosol. L-Phenylalanine,tetrahydrobiopterin:oxygen oxidoreductase (4-hydroxylating) Phenylalanine, tyrosine and tryptophan biosynthesis EC:1.14.16.1, no gene assigned.
Subsystem: Homogentisate Pathway

- ATP + Bicarbonate + Propanoyl-CoA → ADP + H+ + (S)-Methylmalonyl-CoA + Phosphate in the cytosol. Propionyl-CoA carboxylase (EC 6.4.1.3), no gene assigned.
Subsystem: Propanoate metabolism

- ATP + Alpha-D-Ribose 5-phosphate ⇌ AMP + H+ + 5-Phospho-alpha-D-ribose 1-diphosphate in the cytosol. Phosphoribosylpyrophosphate synthetase (EC 2.7.6.1), encoded by M2919_RS06200.
Subsystem: Histidine metabolism

- 2 Hydrogen peroxide + Pyridoxamine → 2 H2O + Ammonium + 0.5 O2 + Pyridoxal in the cytosol. Pyridoxal oxidase (EC 1.4.3.5), no gene assigned.
Subsystem: Pyridoxine Metabolism

- H2O + Raffinose → D-Fructose + Melibiose in the cytosol. Raffinose hydrolyzing enzyme (EC 3.2.1.26), encoded by WP_084207172.1.
Subsystem: Raffinose Metabolism

- Pyruvate + L-Serine ⇌ L-Alanine + Hydroxypyruvate in the cytosol. Serine-pyruvate aminotransferase (EC 2.6.1.51), no gene assigned.
Subsystem: Alanine, aspartate and glutamate metabolism

- 2 H2O + UDP-N-acetyl-D-glucosamine → N-Acetyl-D-glucosamine + 2 H+ + Phosphate + UMP in the cytosol. Tag O reaction for initiation of teichoic acid, no gene assigned.
Subsystem: Cell wall biosynthesis

- Hydrogen peroxide + Reduced thioredoxin → 2 H2O + Oxidized thioredoxin in the cytosol. Hydrogen peroxide reductase (thioredoxin) (EC 1.11.1.16), encoded by WP_023606416.1 and WP_023606513.1.
Subsystem: Cofactor and Prosthetic Group Metabolism

- L-Allo-threonine → Acetaldehyde + Glycine in the cytosol. L-allo-Threonine Aldolase (EC 4.1.2.5), encoded by WP_023605791.1.
- L-Threonine → Acetaldehyde + Glycine in the cytosol. Threonine aldolase (EC 4.1.2.5), encoded by WP_023605791.1.
Subsystem: Glycine, serine, alanine, and threonine metabolism

- ATP [cytosol] + H2O [cytosol] + L-Threonine [extracellular space] → ADP [cytosol] + H+ [cytosol] + Phosphate [cytosol] + L-Threonine [cytosol]. L-threonine transport via ABC system, encoded by M2919_RS00160 and WP_023605707.1 and WP_023605708.1 and WP_023605709.1 and WP_023605710.1.
Subsystem: ATP-driven transport

- H2O + Thiamin → 4-Amino-5-hydroxymethyl-2-methylpyrimidine + 4-Methyl-5-(2-hydroxyethyl)-thiazole + H+ in the cytosol. Thiaminase (EC 3.5.99.2), encoded by WP_023606458.1.
Subsystem: Thiamine metabolism

- 2-Oxoglutarate + L-Tryptophan ⇌ L-Glutamate + Indolepyruvate in the cytosol. Tryptophan transaminase (EC 2.6.1.27), encoded by WP_038100543.1 or WP_084207117.1.
Subsystem: Tryptophan metabolism

- H2O + UDP-N-acetyl-D-glucosamine → N-Acetyl-D-mannosamine + H+ + UDP in the cytosol. UDP-N-acetyl-D-glucosamine 2-epimerase (Hydrolysis) (EC 5.1.3.7), encoded by WP_038100515.1.
Subsystem: Aminosugar metabolism